# External stimuli response > light > red/far red light > substrate adaptor of  phytochrome signalling SCF ubiquitin ligase (EID1)

Organism: Glycine max
Source: MapMan bin assignment (PLAZA 5.0)

Genes assigned to this bin (2):
- LOC100789324 (phytochrome A-associated F-box protein)
- LOC100798457 (phytochrome A-associated F-box protein)

Identifier: 26.1.1.4
Parent bin: External stimuli response > light > red/far red light
